# Steroid degradation - Alicyclobacillus curvatus
KEGG pathway acur00984
Organism: Alicyclobacillus curvatus (Prokaryotes > Bacteria > Bacilli > Alicyclobacillus)
Genes are placed on KEGG's reference pathway by orthology. The organism may not use every step.
Class: Metabolism > Xenobiotics biodegradation and metabolism

Reactions:
- 3-[(3aS,4S,5R,7aS)-5-Hydroxy-7a-methyl-1-oxooctahydro-1H-inden-4-yl]-3-oxopropanoyl-CoA => Acetyl-CoA + (3aS,4S,5R,7aS)-5-Hydroxy-7a-methyl-1-oxooctahydro-1H-indene-4-carboxyl-CoA. 3-[(3aS,4S,5R,7aS)-5-Hydroxy-7a-methyl-1-oxooctahydro-1H-inden-4-yl]-3-oxopropanoyl-CoA + CoA <=> (3aS,4S,5R,7aS)-5-Hydroxy-7a-methyl-1-oxooctahydro-1H-indene-4-carboxyl-CoA + Acetyl-CoA (R13479, EC 2.3.1.16). Catalysed by acetyl-CoA acyltransferase: JZ785_02295, JZ785_11240, JZ785_12760.
- 9-Carboxy-6-methyl-3,7-dioxononanoyl-CoA => Acetyl-CoA + 7-Carboxy-4-methyl-5-oxoheptanoyl-CoA. 9-Carboxy-6-methyl-3,7-dioxononanoyl-CoA + CoA <=> 7-Carboxy-4-methyl-5-oxoheptanoyl-CoA + Acetyl-CoA (R13483, EC 2.3.1.16). Catalysed by acetyl-CoA acyltransferase: JZ785_02295, JZ785_11240, JZ785_12760.
- 3,24-Dioxocholest-4-en-26-oyl-CoA => Propanoyl-CoA + 3-Oxochol-4-en-24-oyl-CoA. 3,24-Dioxocholest-4-en-26-oyl-CoA + CoA <=> 3-Oxochol-4-en-24-oyl-CoA + Propanoyl-CoA (R13467, EC 2.3.1.16). Catalysed by acetyl-CoA acyltransferase: JZ785_02295, JZ785_11240, JZ785_12760.
- 3,22-Dioxochol-4-en-24-oyl-CoA => Acetyl-CoA + 3-Oxopregnene-20-carboxyl-CoA. 3,22-Dioxochol-4-en-24-oyl-CoA + CoA <=> 3-Oxopregnene-20-carboxyl-CoA + Acetyl-CoA (R13471, EC 2.3.1.16). Catalysed by acetyl-CoA acyltransferase: JZ785_02295, JZ785_11240, JZ785_12760.
